MapMan bin: Vesicle trafficking > endocytic trafficking > Retromer-mediated protein recycling > Retromer complex > component VPS26c
Species: Davidia involucrata
Database: MapMan bin assignment (PLAZA 5.0)
Identifier: 22.4.2.1.4
Parent bin: Vesicle trafficking > endocytic trafficking > Retromer-mediated protein recycling > Retromer complex

Genes assigned to this bin (1):
- Dinv08205
